Biosynthesis of unsaturated fatty acids - Pseudoalteromonas xiamenensis
KEGG pathway pxi01040
Organism: Pseudoalteromonas xiamenensis (Prokaryotes > Bacteria > other Gammaproteobacteria > Pseudoalteromonas)
Genes are placed on KEGG's reference pathway by orthology. The organism may not use every step.
Class: Metabolism > Lipid metabolism

Reactions:
* Palmitoyl-CoA => Hexadecanoic acid. Palmitoyl-CoA + H2O <=> CoA + Hexadecanoic acid (R01274, EC 3.1.2.2, 3.1.2.-). Catalysed by acyl-CoA thioesterase I: J5O05_17765.
* Links Stearoyl-CoA and Oleoyl-CoA. Stearoyl-CoA + NADPH + H+ + Oxygen <=> Oleoyl-CoA + NADP+ + 2 H2O (R12048, EC 1.14.19.-). Catalysed by NADPH-dependent stearoyl-CoA 9-desaturase: J5O05_09675; stearoyl-CoA 9-desaturase NADPH oxidoreductase: J5O05_09680.
